A KEGG organism pathway
Organism: Flagellimonas maritima (Prokaryotes > Bacteria > Bacteroidota > Flagellimonas)
Genes are placed on KEGG's reference pathway by orthology. The organism may not use every step.

Reaction sequence 1 (genes listed for only part of it):
1) L-Tryptophan => L-Formylkynurenine. L-Tryptophan + Oxygen <=> L-Formylkynurenine (R00678, EC 1.13.11.11). Catalysed by tryptophan 2,3-dioxygenase: tdo2 (HME9304_01261).
2) L-Formylkynurenine => L-Kynurenine. Reaction R01959. No gene is listed for this step.
3) L-Kynurenine => 3-Hydroxy-L-kynurenine. L-Kynurenine + Oxygen + NADPH + H+ <=> 3-Hydroxy-L-kynurenine + NADP+ + H2O (R01960, EC 1.14.13.9). Catalysed by kynurenine 3-monooxygenase: HME9304_02397.
4) 3-Hydroxy-L-kynurenine => 3-Hydroxyanthranilate. 3-Hydroxy-L-kynurenine + H2O <=> 3-Hydroxyanthranilate + L-Alanine (R02668, EC 3.7.1.3). Catalysed by kynureninase: kynU (HME9304_02388).
5) 3-Hydroxyanthranilate => 2-Amino-3-carboxymuconate semialdehyde. 3-Hydroxyanthranilate + Oxygen <=> 2-Amino-3-carboxymuconate semialdehyde (R02665, EC 1.13.11.6). Catalysed by 3-hydroxyanthranilate 3,4-dioxygenase: haaO (HME9304_01310).
6) 2-Amino-3-carboxymuconate semialdehyde => 2-Aminomuconate semialdehyde. Reaction R04323. No gene is listed for this step.
7) 2-Aminomuconate semialdehyde => 2-Aminomuconate. Reaction R03889. No gene is listed for this step.

Further reactions:
5-Hydroxy-L-tryptophan => Serotonin. 5-Hydroxy-L-tryptophan <=> Serotonin + CO2 (R02701, EC 4.1.1.28). Catalysed by aromatic-L-amino-acid/L-tryptophan decarboxylase: HME9304_02265.
L-Tryptophan => Tryptamine. L-Tryptophan <=> Tryptamine + CO2 (R00685, EC 4.1.1.105, 4.1.1.28). Catalysed by aromatic-L-amino-acid/L-tryptophan decarboxylase: HME9304_02265.
3-Hydroxyanthranilate => Cinnavalininate. 2 3-Hydroxyanthranilate + 4 Oxygen <=> Cinnavalininate + 2 Superoxide + 2 Hydrogen peroxide + 2 H+ (R02670, EC 1.11.1.21). Catalysed by catalase-peroxidase: katG (HME9304_01250).
Indole-3-acetaldehyde => Indole-3-acetate. Indole-3-acetaldehyde + NAD+ + H2O <=> Indole-3-acetate + NADH + H+ (R02678, EC 1.2.1.3). Catalysed by aldehyde dehydrogenase (NAD+): feaB (HME9304_02574).
(Indol-3-yl)acetamide => Indole-3-acetate. (Indol-3-yl)acetamide + H2O <=> Indole-3-acetate + Ammonia (R03096, EC 3.5.1.4). Catalysed by amidase: amiE (HME9304_02536).
3-Indoleacetonitrile => Indole-3-acetate. 3-Indoleacetonitrile + 2 H2O <=> Indole-3-acetate + Ammonia (R03093, EC 3.5.5.1). Catalysed by nitrilase: HME9304_01046.
L-Formylkynurenine => Formylanthranilate. L-Formylkynurenine + H2O <=> Formylanthranilate + L-Alanine (R03936, EC 3.7.1.3). Catalysed by kynureninase: kynU.
L-Kynurenine => Anthranilate. L-Kynurenine + H2O <=> Anthranilate + L-Alanine (R00987, EC 3.7.1.3). Catalysed by kynureninase: kynU.
2-Oxoadipate => Glutaryl-CoA. 2-Oxoadipate + CoA + NAD+ <=> Glutaryl-CoA + CO2 + NADH + H+ (R01933, EC 1.2.1.-). Catalysed by dihydrolipoyl dehydrogenase: HME9304_02676, pdhD (HME9304_03314); 2-oxoglutarate dehydrogenase E2 component (dihydrolipoamide succinyltransferase): dlsT (HME9304_02063), HME9304_02525.
Glutaryl-CoA => Crotonoyl-CoA. Glutaryl-CoA + Electron-transferring flavoprotein <=> Crotonoyl-CoA + Reduced electron-transferring flavoprotein + CO2 (R02488, EC 1.3.8.6). Catalysed by glutaryl-CoA dehydrogenase: gcdH (HME9304_01980).
Acetoacetyl-CoA => Acetyl-CoA. 2 Acetyl-CoA <=> CoA + Acetoacetyl-CoA (R00238, EC 2.3.1.9). Catalysed by acetyl-CoA C-acetyltransferase: atoB (HME9304_02770).
5-Hydroxykynurenine => 5-Hydroxykynurenamine. 5-Hydroxykynurenamine + CO2 <=> 5-Hydroxykynurenine (R04909, EC 4.1.1.28). Catalysed by aromatic-L-amino-acid/L-tryptophan decarboxylase: HME9304_02265.
5-Hydroxyindoleacetaldehyde => 5-Hydroxyindoleacetate. 5-Hydroxyindoleacetaldehyde + NAD+ + H2O <=> 5-Hydroxyindoleacetate + H+ + NADH (R04903, EC 1.2.1.3). Catalysed by aldehyde dehydrogenase (NAD+): feaB.

Compounds on the reference map, across all species:
Acetyl-CoA; L-Tryptophan; Anthranilate; 2-Oxoadipate; L-Kynurenine; Indolepyruvate; Acetoacetyl-CoA; Tryptamine; Indole; Glutaryl-CoA; 3-Hydroxyanthranilate; Indole-3-acetaldehyde; 5-Hydroxy-L-tryptophan; Serotonin; Crotonoyl-CoA; Indole-3-acetate; Indole-3-ethanol; N-Acetylserotonin; 7,8-Dihydroxykynurenate; (S)-3-Hydroxybutanoyl-CoA; 7,8-Dihydro-7,8-dihydroxykynurenate; 4-(2-Aminophenyl)-2,4-dioxobutanoate; Melatonin; 4-Hydroxy-2-quinolinecarboxylic acid; 2-Aminophenol; 2-Aminophenoxazin-3-one; N-Acetylisatin; 2-Aminomuconate; N-Acetylindoxyl; Xanthurenic acid; (Indol-3-yl)acetamide; L-Formylkynurenine; 2,3-Dihydroxyindole; Indole-3-acetaldehyde oxime; 3-Indoleacetonitrile; 3-Hydroxy-L-kynurenine; (Indol-3-yl)glycolaldehyde; gamma-Oxalocrotonate; 2-Formylaminobenzaldehyde; Quinolinate; 2-Aminomuconate semialdehyde; 2-Amino-3-carboxymuconate semialdehyde; 5-Hydroxyindoleacetaldehyde; 5-Hydroxyindoleacetate; 3-Hydroxykynurenamine; 4,8-Dihydroxyquinoline; 5-Hydroxykynurenamine; 4,6-Dihydroxyquinoline; Cinnavalininate; 5-(3'-Carboxy-3'-oxopropenyl)-4,6-dihydroxypicolinate; Formyl-N-acetyl-5-methoxykynurenamine; 6-Hydroxymelatonin; 3-Methylindolepyruvate; 4-(2-Amino-3-hydroxyphenyl)-2,4-dioxobutanoate; 5-Hydroxyindolepyruvate; Formyl-5-hydroxykynurenamine; 5-Hydroxy-N-formylkynurenine; 5-Hydroxykynurenine; 4-(2-Amino-5-hydroxyphenyl)-2,4-dioxobutanoate; Formylanthranilate; 5-(2'-Formylethyl)-4,6-dihydroxypicolinate; 5-(2'-Carboxyethyl)-4,6-dihydroxypicolinate; 5-(3'-Carboxy-3'-oxopropyl)-4,6-dihydroxypicolinate; Indoxyl; 5-Methoxytryptamine; 5-Methoxyindoleacetate; 6-Hydroxykynurenate; 8-Methoxykynurenate; 3-Methoxyanthranilate; 5-Hydroxyindoleacetylglycine; 3-Methyldioxyindole; 2-Formaminobenzoylacetate; Glucobrassicin; N-Methylserotonin; N-Methyltryptamine; Skatole; Picolinic acid; Indolylmethylthiohydroximate; Indolylmethyl-desulfoglucosinolate; S-(Indolylmethylthiohydroximoyl)-L-cysteine; N-Hydroxyl-tryptamine; (R)-(Indol-3-yl)lactate; 2-Oxoindole-3-acetate; Didemethylasterriquinone D

This pathway is Tryptophan metabolism - Flagellimonas maritima.
KEGG pathway spon00380
Class: Metabolism > Amino acid metabolism

Related pathways:
Glycolysis / Gluconeogenesis; Benzoate degradation; Phenylalanine, tyrosine and tryptophan biosynthesis; Aminobenzoate degradation; Nicotinate and nicotinamide metabolism
